# Sphingolipid metabolism - Gynuella sunshinyii
KEGG pathway gsn00600
Organism: Gynuella sunshinyii (Prokaryotes > Bacteria > other Gammaproteobacteria > Gynuella)
Derived from the reference map by orthology, which does not show that the pathway is active here.
Class: Metabolism > Lipid metabolism

[Reactions]
- N-Acylsphingosine => Sphingosine. N-Acylsphingosine + H2O <=> Fatty acid + Sphingosine (R01494, EC 3.5.1.23). Catalysed by neutral ceramidase: YC6258_02295.
- Dihydroceramide => Sphinganine. Dihydroceramide + H2O <=> Fatty acid + Sphinganine (R06518, EC 3.5.1.23). Catalysed by neutral ceramidase: YC6258_02295.
- Phytoceramide => Phytosphingosine. Phytoceramide + H2O <=> Fatty acid + Phytosphingosine (R06528, EC 3.5.1.23). Catalysed by neutral ceramidase: YC6258_02295.
- Digalactosylceramide => Galactosylceramide. Digalactosylceramide + H2O <=> Galactosylceramide + D-Galactose (R04019, EC 3.2.1.22). Catalysed by alpha-galactosidase: YC6258_03469; alpha-galactosidase: YC6258_03014, YC6258_04821.
- Lactosylceramide => Glucosylceramide. Lactosylceramide + H2O <=> Glucosylceramide + D-Galactose (R03355, EC 3.2.1.23). Catalysed by beta-galactosidase: YC6258_01245.
- alpha-D-Galactosyl-(1->4)-beta-D-galactosyl-(1->4)-beta-D-glucosyl-(1<->1)-ceramide => Lactosylceramide. alpha-D-Galactosyl-(1->4)-beta-D-galactosyl-(1->4)-beta-D-glucosyl-(1<->1)-ceramide + H2O <=> D-Galactose + Lactosylceramide (R03618, EC 3.2.1.22). Catalysed by alpha-galactosidase: YC6258_03469; alpha-galactosidase: YC6258_03014, YC6258_04821.
